FASTKD5: predicted functional interactions
Reactome functional interaction network. Organism: Homo sapiens.

- FASTKD5 has a predicted functional interaction (classifier score) with FASTKD1 (0.96), FASTKD2 (0.98), TBRG4 (0.94), TRMT10C (0.91).